A KEGG organism pathway
Organism: Salicibibacter cibarius (Prokaryotes > Bacteria > Bacilli > Salicibibacter)
Projected from a reference pathway through KEGG orthologs, so not all of it need apply to this organism.

Reaction sequence 1 (genes listed for only part of it):
1) L-Glutamate => 4-Aminobutanoate. Reaction R00261. No gene is listed for this step.
2) 4-Aminobutanoate <=> Succinate semialdehyde. 4-Aminobutanoate + 2-Oxoglutarate <=> Succinate semialdehyde + L-Glutamate (R01648, EC 2.6.1.19). Catalysed by 4-aminobutyrate aminotransferase / (S)-3-amino-2-methylpropionate transaminase / 5-aminovalerate transaminase: gabT (HUG15_09395).
3) Succinate semialdehyde => Succinate. Succinate semialdehyde + NAD+ + H2O <=> Succinate + NADH + H+ (R00713, EC 1.2.1.16). Catalysed by succinate-semialdehyde dehydrogenase / glutarate-semialdehyde dehydrogenase: HUG15_13815, HUG15_22515, HUG15_09400. Alternatively: Succinate semialdehyde + NADP+ + H2O <=> Succinate + NADPH + H+ (R00714, EC 1.2.1.16, 1.2.1.79). Catalysed by succinate-semialdehyde dehydrogenase / glutarate-semialdehyde dehydrogenase: HUG15_13815, HUG15_22515, HUG15_09400.

Further reactions:
- L-Glutamate <=> Ammonia + 2-Oxoglutarate. L-Glutamate + NAD+ + H2O <=> 2-Oxoglutarate + Ammonia + NADH + H+ (R00243, EC 1.4.1.2, 1.4.1.3). Catalysed by glutamate dehydrogenase: HUG15_10760; glutamate dehydrogenase (NAD(P)+): HUG15_08155.
- L-Glutamate <=> Ammonia + 2-Oxoglutarate. L-Glutamate + NADP+ + H2O <=> 2-Oxoglutarate + Ammonia + NADPH + H+ (R00248, EC 1.4.1.13, 1.4.1.3, 1.4.1.4). Catalysed by glutamate dehydrogenase (NAD(P)+): HUG15_08155; glutamate dehydrogenase (NADP+): gdhA (HUG15_17235); glutamate synthase (NADPH) large chain: gltB (HUG15_11230); glutamate synthase (NADPH) small chain: HUG15_11235.
- L-Glutamine + 2-Oxoglutarate => L-Glutamate. 2 L-Glutamate + NADP+ <=> L-Glutamine + 2-Oxoglutarate + NADPH + H+ (R00114, EC 1.4.1.13). Catalysed by glutamate synthase (NADPH) large chain: gltB; glutamate synthase (NADPH) small chain: HUG15_11235.
- L-Glutamate => L-Glutamine. ATP + L-Glutamate + Ammonia <=> ADP + Orthophosphate + L-Glutamine (R00253, EC 6.3.1.2). Catalysed by glutamine synthetase: glnA (HUG15_12530).
- L-Glutamine => Ammonia + L-Glutamate. L-Glutamine + H2O <=> L-Glutamate + Ammonia (R00256, EC 3.5.1.2, 6.3.5.5). Catalysed by glutaminase: glsA (HUG15_15175); carbamoyl-phosphate synthase large subunit: carB (HUG15_14825), HUG15_16335; carbamoyl-phosphate synthase small subunit: HUG15_16340; phosphoribosylformylglycinamidine synthase subunit PurQ / glutaminase: purQ (HUG15_06925).
- L-Glutamine => Carbamoyl phosphate. 2 ATP + L-Glutamine + HCO3- + H2O <=> 2 ADP + Orthophosphate + L-Glutamate + Carbamoyl phosphate (R00575, EC 6.3.5.5). Catalysed by carbamoyl-phosphate synthase large subunit: carB, HUG15_16335; carbamoyl-phosphate synthase small subunit: HUG15_16340.
- 2-Oxoglutaramate => 2-Oxoglutarate. 2-Oxoglutaramate + H2O <=> 2-Oxoglutarate + Ammonia (R00269, EC 3.5.1.3). Catalysed by omega-amidase: HUG15_11885.
- L-Glutamine => D-Glucosamine 6-phosphate. L-Glutamine + D-Fructose 6-phosphate <=> L-Glutamate + D-Glucosamine 6-phosphate (R00768, EC 2.6.1.16). Catalysed by glutamine---fructose-6-phosphate transaminase (isomerizing): glmS (HUG15_04140).
- L-Glutamine => 5-Phosphoribosylamine. 5-Phosphoribosylamine + Diphosphate + L-Glutamate <=> L-Glutamine + 5-Phospho-alpha-D-ribose 1-diphosphate + H2O (R01072, EC 2.4.2.14). Catalysed by amidophosphoribosyltransferase: HUG15_06935.
- (S)-1-Pyrroline-5-carboxylate <=> L-Glutamate. (S)-1-Pyrroline-5-carboxylate + NAD+ + 2 H2O <=> L-Glutamate + NADH + H+ (R00707, EC 1.2.1.88). Catalysed by 1-pyrroline-5-carboxylate dehydrogenase: pruA (HUG15_04760).
- (S)-1-Pyrroline-5-carboxylate <=> L-Glutamate. (S)-1-Pyrroline-5-carboxylate + NADP+ + 2 H2O <=> L-Glutamate + NADPH + H+ (R00708, EC 1.2.1.88). Catalysed by 1-pyrroline-5-carboxylate dehydrogenase: pruA.
- Pyruvate => L-Alanine. L-Alanine + NAD+ + H2O <=> Pyruvate + Ammonia + NADH + H+ (R00396, EC 1.4.1.1). Catalysed by alanine dehydrogenase: ald (HUG15_18115), ald (HUG15_09475).
- 2-Oxosuccinamate => Oxaloacetate. 2-Oxosuccinamate + H2O <=> Oxaloacetate + Ammonia (R00348, EC 3.5.1.3). Catalysed by omega-amidase: HUG15_11885.
- L-Aspartate <=> Oxaloacetate. L-Aspartate + 2-Oxoglutarate <=> Oxaloacetate + L-Glutamate (R00355, EC 2.6.1.1). Catalysed by aspartate aminotransferase: HUG15_11080.
- L-Aspartate => Oxaloacetate. L-Aspartate + H2O + Oxygen <=> Oxaloacetate + Ammonia + Hydrogen peroxide (R00357, EC 1.4.3.16). Catalysed by L-aspartate oxidase: nadB (HUG15_02990).
- L-Asparagine => L-Aspartate. L-Asparagine + H2O <=> L-Aspartate + Ammonia (R00485, EC 3.5.1.1). Catalysed by L-asparaginase: HUG15_10770; L-asparaginase / beta-aspartyl-peptidase: HUG15_13670.
- L-Aspartate => Fumarate. L-Aspartate <=> Fumarate + Ammonia (R00490, EC 4.3.1.1). Catalysed by aspartate ammonia-lyase: aspA (HUG15_10105).
- L-Aspartate <=> D-Aspartate (R00491, EC 5.1.1.13). Catalysed by aspartate racemase: HUG15_03445.
- L-Aspartate => N6-(1,2-Dicarboxyethyl)-AMP. GTP + IMP + L-Aspartate <=> GDP + Orthophosphate + N6-(1,2-Dicarboxyethyl)-AMP (R01135, EC 6.3.4.4). Catalysed by adenylosuccinate synthase: HUG15_22535.
- N6-(1,2-Dicarboxyethyl)-AMP => Fumarate. N6-(1,2-Dicarboxyethyl)-AMP <=> Fumarate + AMP (R01083, EC 4.3.2.2). Catalysed by adenylosuccinate lyase: purB (HUG15_06910).
- L-Aspartate => N-Carbamoyl-L-aspartate. Carbamoyl phosphate + L-Aspartate <=> Orthophosphate + N-Carbamoyl-L-aspartate (R01397, EC 2.1.3.2). Catalysed by aspartate carbamoyltransferase catalytic subunit: HUG15_14830.
- L-Aspartate => N-(L-Arginino)succinate. ATP + L-Citrulline + L-Aspartate <=> AMP + Diphosphate + N-(L-Arginino)succinate (R01954, EC 6.3.4.5). Catalysed by argininosuccinate synthase: HUG15_18180.
- N-(L-Arginino)succinate => Fumarate. N-(L-Arginino)succinate <=> Fumarate + L-Arginine (R01086, EC 4.3.2.1). Catalysed by argininosuccinate lyase: argH (HUG15_18175).

Name of this pathway: Alanine, aspartate and glutamate metabolism - Salicibibacter cibarius
KEGG pathway scia00250
Class: Metabolism > Amino acid metabolism
